Organism: Methanothermobacter defluvii. Proteins placed by automatic annotation (unreviewed entries).

Sub-pathway: chorismate from D-erythrose 4-phosphate and phosphoenolpyruvate
Step 3 of 7: 3-dehydroquinate dehydratase (EC 4.2.1.10). Genes: aroD (C7452_0804, A0A371NE59)
  3-dehydroquinate = 3-dehydroshikimate + H2O [RHEA:21096]
Step 4 of 7: shikimate dehydrogenase (NADP(+)) (EC 1.1.1.25). Genes: aroE (C7452_1105, A0A371NF05)
  shikimate + NADP(+) = 3-dehydroshikimate + NADPH + H(+) [RHEA:17737]
Step 5 of 7: shikimate kinase (EC 2.7.1.71). Genes: aroK (C7452_0575, A0A371NDH6)
  shikimate + ATP = 3-phosphoshikimate + ADP + H(+) [RHEA:13121]
Step 6 of 7: 3-phosphoshikimate 1-carboxyvinyltransferase (EC 2.5.1.19). Genes: aroA (C7452_0615, A0A371NDK8)
  3-phosphoshikimate + phosphoenolpyruvate = 5-O-(1-carboxyvinyl)-3-phosphoshikimate + phosphate [RHEA:21256]
Step 7 of 7: chorismate synthase (EC 4.2.3.5). Genes: aroC (C7452_0633, A0A371NDL9)
  5-O-(1-carboxyvinyl)-3-phosphoshikimate = chorismate + phosphate [RHEA:21020]

Pathway: chorismate biosynthesis (metabolic intermediate biosynthesis) in Methanothermobacter defluvii.
